Organism: Thalictrum thalictroides. Proteins placed by automatic annotation (unreviewed entries).

Sub-pathway: L-valine from pyruvate
Step 1 of 4: acetolactate synthase (EC 2.2.1.6). Genes: FRX31_014366 (A0A7J6WGI7), FRX31_005762 (A0A7J6X4H2)
  2 pyruvate + H(+) = (2S)-2-acetolactate + CO2 [RHEA:25249]
Step 2 of 4: ketol-acid reductoisomerase (NADP(+)) (EC 1.1.1.86); ketol-acid reductoisomerase [NAD(P)(+)] (EC 1.1.1.383). Genes: FRX31_020196 (A0A7J6W0C9), FRX31_018247 (A0A7J6W5F0)
  (2R)-2,3-dihydroxy-3-methylbutanoate + NADP(+) = (2S)-2-acetolactate + NADPH + H(+) [RHEA:22068]
  (2R,3R)-2,3-dihydroxy-3-methylpentanoate + NADP(+) = (S)-2-ethyl-2-hydroxy-3-oxobutanoate + NADPH + H(+) [RHEA:13493]
Step 3 of 4: dihydroxy-acid dehydratase (EC 4.2.1.9). Genes: FRX31_028301 (A0A7J6VAK1)
  (2R)-2,3-dihydroxy-3-methylbutanoate = 3-methyl-2-oxobutanoate + H2O [RHEA:24809]
  (2R,3R)-2,3-dihydroxy-3-methylpentanoate = (S)-3-methyl-2-oxopentanoate + H2O [RHEA:27694]

Not placed at a step:
Other members. Genes: FRX31_002033 (A0A7J6XI05)

Pathway: L-valine biosynthesis (amino-acid biosynthesis) in Thalictrum thalictroides.
